A KEGG organism pathway
Organism: Brucepastera parasyntrophica (Prokaryotes > Bacteria > Spirochaetota > Brucepastera)
Derived from the reference map by orthology, which does not show that the pathway is active here.

Genes
K7I13_02065: N-acetylmuramoyl-L-alanine amidase [K01448; EC 3.5.1.28]
K7I13_08520: peptidylprolyl isomerase [K03767; EC 5.2.1.8]

Name of this pathway: Cationic antimicrobial peptide (CAMP) resistance - Brucepastera parasyntrophica
KEGG pathway bpaa01503
Class: Human Diseases > Drug resistance: antimicrobial

Cationic antimicrobial peptides (CAMPs) play an important role in host defense against microbial infection and are key components of the innate immune response. These are found among all classes of life ranging from prokaryotes to humans. In addition to the natural peptides, thousands of synthetic variants have been produced. CAMPs weaken the integrity of the bacterial inner and outer membranes and subsequently kill bacterial cells. On the other hand, bacteria have developed a number of mechanisms against CAMPs. These resistance mechanisms include decreased affinity to CAMPs by substitution of anionic cell surface constituents with cationic molecules; biosynthesis and crosslinking of cell envelope components; external trapping mechanisms that bind or neutralize the CAMPs by direct secretion of proteins, or the release of CAMPs binding molecules from the host cell surface; membrane efflux pumps; and production of peptidases.
